Siroheme biosynthesis in Aliivibrio fischeri ES114

Class: Porphyrin-containing compound metabolism. Proteins placed by automatic annotation (unreviewed entries).

Sub-pathway: sirohydrochlorin from precorrin-2
Step 1 of 1: precorrin-2 dehydrogenase (EC 1.3.1.76). Genes: VF_1531 (Q5E4M0)
  precorrin-2 + NAD(+) = sirohydrochlorin + NADH + 2 H(+) [RHEA:15613]

Not placed at a step:
Other members. Genes: cobA (VF_0773, Q5E6S8)
